Alpha-glycerophosphate cycle in Trichogramma brassicae

Class: Phospholipid metabolism. Proteins placed by automatic annotation (unreviewed entries).

Member: glycerol-3-phosphate dehydrogenase (NAD(+)) (EC 1.1.1.8). Genes: TBRA_LOCUS16756 (A0A6H5J4V1), TBRA_LOCUS16757 (A0A6H5JAK0)
  sn-glycerol 3-phosphate + NAD(+) = dihydroxyacetone phosphate + NADH + H(+) [RHEA:11092]
